Selenocysteinyl-tRNA(Sec) biosynthesis in Tindallia magadiensis

Class: Aminoacyl-tRNA biosynthesis. Proteins placed by automatic annotation (unreviewed entries).

Sub-pathway: L-seryl-tRNA(Sec) from L-serine and tRNA(Sec)
Step 1 of 1: serine--tRNA ligase (EC 6.1.1.11). Genes: serS (SAMN05192551_10869, A0A1I3G975)
  tRNA(Ser) + L-serine + ATP = L-seryl-tRNA(Ser) + AMP + diphosphate + H(+) [RHEA:12292]
  tRNA(Sec) + L-serine + ATP = L-seryl-tRNA(Sec) + AMP + diphosphate + H(+) [RHEA:42580]

Sub-pathway: selenocysteinyl-tRNA(Sec) from L-seryl-tRNA(Sec) (bacterial route)
Step 1 of 1: L-seryl-tRNA(Sec) selenium transferase (EC 2.9.1.1). Genes: selA (SAMN05192551_10167, A0A1I3A8T3)
  L-seryl-tRNA(Sec) + selenophosphate + H(+) = L-selenocysteinyl-tRNA(Sec) + phosphate [RHEA:22728]
